A KEGG organism pathway
Organism: Alligator mississippiensis (American alligator) (Eukaryotes > Animals > Reptiles > Crocodylia)
Derived from the reference map by orthology, which does not show that the pathway is active here.

## Genes
- NEU1 (102572868): neuraminidase 1 [K01186; EC 3.2.1.18]
- MAN2C1 (102559547): mannosidase alpha class 2C member 1 [K01191; EC 3.2.1.24]
- MANBA (102564843): mannosidase beta [K01192; EC 3.2.1.25]
- GBA1 (102565590): glucosylceramidase [K01201; EC 3.2.1.45]
- 102572708: glucosylceramidase [K01201; EC 3.2.1.45]
- 106739741: glucosylceramidase-like [K01201; EC 3.2.1.45]
- FUCA1 (102572793): fucosidase, alpha-L- 1, tissue [K01206; EC 3.2.1.51]
- FUCA2 (102575452): fucosidase, alpha-L- 2, plasma [K01206; EC 3.2.1.51]
- ENGASE (102558652): mannosyl-glycoprotein endo-beta-N-acetylglucosaminidase [K01227; EC 3.2.1.96]
- AGA (102565336): aspartylglucosaminidase [K01444; EC 3.5.1.26]
- 102575296: N(4)-(Beta-N-acetylglucosaminyl)-L-asparaginase [K01444; EC 3.5.1.26]
- GLB1 (102567630): galactosidase beta 1 [K12309; EC 3.2.1.23]
- MAN2B1 (102562074): mannosidase alpha class 2B member 1 [K12311; EC 3.2.1.24]
- MAN2B2 (102560214): epididymis-specific alpha-mannosidase [K12312; EC 3.2.1.24]
- NEU2 (102568989): sialidase-2/3/4 [K12357; EC 3.2.1.18]
- NEU3 (102569051): sialidase-2/3/4 [K12357; EC 3.2.1.18]
- NEU4 (102576933): sialidase-2/3/4 [K12357; EC 3.2.1.18]
- HEXA (102577099): hexosaminidase subunit alpha [K12373; EC 3.2.1.52]
- HEXB (106737106): hexosaminidase subunit beta [K12373; EC 3.2.1.52]
- BHD (102558874): hexosaminidase [K14459; EC 3.2.1.52]
- HEXD (102571885): hexosaminidase [K14459; EC 3.2.1.52]
- GBA2 (102559088): non-lysosomal glucosylceramidase [K17108; EC 3.2.1.45]

The pathway described above: Other glycan degradation - Alligator mississippiensis (American alligator)
KEGG pathway amj00511
Class: Metabolism > Glycan biosynthesis and metabolism
